Regulon: 944204 targets
Species: Arabidopsis lyrata
Database: PlantRegMap
Method: promoter motif matches that lie in conserved elements or pass the FunTFBS conservation filter

Targets with a functional binding site (FunTFBS) (159):
314742, 315481, 323006, 327784, 331293, 335795, 336125, 337811, 339218, 350745, 355122, 470228, 470282, 470821, 471124, 471527, 472131, 472406, 472926, 473254, 473628, 473742, 474174, 474340, 474437,
474570, 474610, 475759, 476111, 476620, 476815, 477073, 477426, 477443, 478066, 478067, 478672, 478938, 479021, 479327, 480213, 480649, 480865, 481008, 481188, 481207, 481208, 481233, 481396, 481876,
482721, 482783, 482856, 483270, 483311, 483843, 483848, 483964, 484020, 484067, 484508, 484977, 485754, 485869, 486542, 486651, 487080, 487521, 488471, 489158, 489270, 489849, 489930, 489982, 490167,
490602, 491342, 491623, 491776, 491890, 491998, 492269, 492472, 492473, 492503, 493869, 493915, 494260, 494628, 494670, 494838, 495289, 495365, 495371, 495401, 495653, 495968, 495994, 496347, 496697,
496947, 497299, 497370, 887362, 887873, 895326, 896731, 899237, 899415, 899741, 899865, 900077, 900580, 901370, 906020, 909668, 911929, 912183, 915596, 915958, 917385, 920393, 920751, 921175, 921335,
923621, 923739, 923767, 923930, 926900, 926901, 928882, 929590, 930053, 931790, 932186, 934625, 936036, 936422, 937667, 939686, 941368, 941717, 942355, 942741, 942923, 943830, 944713, 944926, 945018,
945268, 945959, 949566, 949764, 949776, 949873, 950559, 950897, 951254

Targets with a motif in a conserved element (872):
311427, 311847, 312283, 312521, 312925, 312926, 312940, 313311, 313692, 313693, 314503, 315244, 315545, 316086, 316768, 317768, 318925, 319024, 319027, 319764, 320017, 321132, 321348, 321464, 324871,
325332, 326110, 326139, 326204, 327396, 327611, 327689, 328078, 328109, 328609, 328774, 328881, 329112, 329352, 329472, 330253, 331322, 331653, 331885, 332244, 332329, 332429, 332733, 333040, 333224,
333453, 334013, 334053, 334507, 334708, 334946, 335174, 335224, 335563, 340917, 342218, 344504, 345495, 345506, 345509, 349389, 349486, 349529, 350003, 350155, 350872, 350938, 352273, 352314, 353011,
353160, 356132, 356437, 356828, 357492, 358300, 358443, 359028, 470289, 470323, 470358, 470376, 470377, 470401, 470418, 470550, 470633, 470689, 470785, 470837, 471147, 471171, 471234, 471336, 471366,
471533, 471623, 471827, 471910, 471947, 471953, 472050, 472100, 472123, 472138, 472139, 472144, 472192, 472193, 472194, 472304, 472519, 472530, 472587, 472635, 472790, 472806, 473001, 473143, 473229,
473395, 473399, 473497, 473611, 473695, 473812, 473932, 473951, 474000, 474037, 474088, 474119, 474170, 474173, 474229, 474386, 474484, 474511, 474533, 474541, 474551, 474675, 474690, 474725, 474784,
474789, 474819, 474968, 475007, 475010, 475065, 475091, 475092, 475126, 475162, 475174, 475189, 475300, 475522, 475527, 475572, 475805, 475922, 476029, 476091, 476099, 476307, 476326, 476384, 476400,
476435, 476539, 476565, 476579, 476610, 476614, 476624, 476649, 476698, 476752, 476801, 476892, 476964, 477055, 477121, 477206, 477264, 477291, 477347, 477358, 477458, 477472, 477494, 477545, 477563,
477600, 477613, 477631, 477754, 477813, 477829, 477854, 477973, 478007, 478059, 478064, 478070, 478176, 478288, 478290, 478291, 478310, 478659, 478689, 478714, 478727, 478742, 478759, 478773, 478791,
478817, 478868, 478956, 478974, 478996, 479013, 479060, 479066, 479158, 479172, 479229, 479265, 479291, 479472, 479603, 479706, 479750, 479762, 479805, 479910, 479911, 480115, 480117, 480337, 480379,
480492, 480687, 480743, 480844, 480852, 480914, 480954, 480993, 481037, 481046, 481048, 481060, 481062, 481065, 481085, 481107, 481185, 481296, 481311, 481339, 481404, 481442, 481634, 481659, 481754,
481811, 481925, 481926, 481962, 482041, 482050, 482253, 482279, 482340, 482406, 482407, 482425, 482552, 482558, 482642, 482663, 482777, 482806, 482845, 482865, 482911, 482935, 482947, 482966, 482998,
483032, 483135, 483401, 483456, 483601, 483631, 483681, 483704, 483709, 483710, 483720, 483746, 483781, 483815, 483824, 483845, 483960, 484022, 484057, 484108, 484143, 484188, 484476, 484507, 485029,
485048, 485090, 485129, 485145, 485224, 485427, 485438, 485488, 485498, 485499, 485528, 485538, 485566, 485571, 485659, 485679, 485693, 485711, 485755, 485774, 485777, 485801, 485852, 485876, 485905,
485913, 485999, 486019, 486055, 486135, 486137, 486239, 486241, 486261, 486432, 486577, 486578, 486615, 486624, 486642, 486690, 486691, 486731, 486810, 486851, 486866, 486909, 486948, 486949, 486992,
487072, 487073, 487084, 487276, 487310, 487312, 487332, 487699, 487705, 487773, 487928, 487941, 488158, 488208, 488305, 488325, 488361, 488429, 488447, 488460, 488513, 488543, 488566, 488567, 488595,
488722, 488772, 488888, 488996, 489029, 489037, 489144, 489159, 489250, 489264, 489289, 489345, 489353, 489576, 489689, 489733, 489919, 489979, 490030, 490157, 490265, 490342, 490389, 490398, 490399,
490470, 490517, 490605, 490685, 490746, 490755, 490786, 490808, 490825, 490844, 490882, 490944, 491005, 491063, 491066, 491275, 491430, 491431, 491495, 491501, 491608, 491611, 491666, 491758, 491823,
491882, 491885, 491944, 491951, 492051, 492097, 492144, 492265, 492319, 492320, 492397, 492441, 492523, 492590, 492645, 492752, 492891, 492943, 493043, 493119, 493211, 493268, 493326, 493342, 493452,
493456, 493483, 493559, 493658, 493689, 493917, 494137, 494258, 494333, 494585, 494590, 494948, 494976, 495170, 495173, 495225, 495242, 495299, 495312, 495313, 495328, 495417, 495426, 495515, 495528,
495645, 495677, 495701, 495767, 495829, 495834, 495944, 495950, 496001, 496002, 496008, 496048, 496067, 496070, 496108, 496148, 496171, 496172, 496246, 496271, 496297, 496313, 496427, 496448, 496468,
496554, 496598, 496615, 496634, 496651, 496694, 496718, 496763, 496807, 496809, 496819, 496820, 496863, 496876, 496886, 496919, 496922, 497035, 497080, 497081, 497105, 497263, 497270, 497327, 497366,
497377, 887462, 888084, 888198, 888307, 888992, 889863, 890595, 890876, 891613, 891774, 892302, 892520, 892987, 893437, 893752, 893810, 894396, 894792, 895168, 895432, 895553, 895846, 896591, 896860,
897674, 897736, 898576, 898761, 899725, 900584, 900722, 900749, 901060, 901661, 901854, 902084, 902613, 902855, 903003, 903036, 903921, 904129, 904392, 904498, 905917, 906633, 908800, 909562, 909736,
909830, 909976, 910238, 910750, 910871, 911014, 911029, 911414, 911478, 912213, 912469, 912582, 912893, 913071, 913089, 913177, 913857, 914106, 915302, 915316, 915359, 915377, 916775, 916985, 917207,
918289, 918530, 918555, 918607, 918785, 919118, 919426, 919563, 919674, 919710, 920027, 920040, 920054, 920074, 920109, 920143, 920317, 921263, 921275, 921327, 921381, 921733, 921778, 921800, 922127,
922278, 922345, 922860, 923119, 923840, 924047, 924056, 924060, 924235, 924738, 924950, 925173, 925695, 925953, 925997, 926062, 926401, 926433, 926497, 926675, 926990, 927000, 927040, 927052, 927111,
927129, 927147, 927264, 927303, 927353, 927380, 927447, 927497, 927821, 927989, 928255, 928336, 928388, 928390, 928411, 928513, 928663, 928723, 928734, 928962, 929155, 929169, 929180, 929308, 929605,
929797, 929847, 929856, 929960, 930040, 930157, 930626, 930661, 930774, 931113, 931308, 931489, 931629, 931631, 931690, 931752, 932028, 932060, 932140, 932206, 932367, 932703, 932872, 932873, 933344,
933429, 933489, 933501, 933558, 933559, 933590, 933893, 934293, 934354, 934425, 934805, 934855, 934868, 935028, 935148, 935163, 935405, 935521, 935763, 935782, 935792, 937649, 937701, 937928, 938003,
938046, 938194, 938240, 938496, 938506, 938526, 939225, 939346, 939584, 939592, 939607, 939693, 939949, 939966, 940126, 940489, 940544, 940557, 940649, 940755, 940775, 940796, 940828, 940842, 940852,
941037, 941150, 941278, 941356, 941423, 941545, 941687, 941753, 942000, 942040, 942065, 942207, 942557, 942756, 942773, 942855, 942957, 942960, 942987, 943195, 943230, 943235, 943283, 943350, 943524,
943629, 943669, 943679, 943696, 943720, 943979, 944179, 944199, 944205, 944293, 944453, 944494, 944563, 944646, 944722, 945162, 945188, 945603, 945695, 945747, 945884, 945907, 946241, 946522, 946645,
946655, 946663, 946863, 946940, 947029, 947070, 947621, 947661, 947850, 947862, 948136, 948806, 949406, 949647, 949658, 949661, 949843, 949862, 950030, 950127, 950264, 950267, 950278, 950378, 950385,
950416, 950508, 950590, 950749, 950830, 950915, 951117, 951177, 951235, 951334, 951337, 951350, 951353, 951412, 951500, 951503, 951584, 951828, 951876, 951910, 951932, 952367
